MapMan bin: Chromatin organisation > post-translational histone modification > histone methylation > JmjC-domain histone demethylase activities
Species: Zea mays
Database: MapMan bin assignment (MapMan store resource 537)
Identifier: 12.3.1.4
Parent bin: Chromatin organisation > post-translational histone modification > histone methylation
Child terms with annotated genes: Chromatin organisation > post-translational histone modification > histone methylation > JmjC-domain histone demethylase activities > histone demethylase (PKDM13) (1); Chromatin organisation > post-translational histone modification > histone methylation > JmjC-domain histone demethylase activities > histone demethylase (KDM3) (12); Chromatin organisation > post-translational histone modification > histone methylation > JmjC-domain histone demethylase activities > histone demethylase (KDM5) (1); Chromatin organisation > post-translational histone modification > histone methylation > JmjC-domain histone demethylase activities > histone demethylase (JMJD6) (2); Chromatin organisation > post-translational histone modification > histone methylation > JmjC-domain histone demethylase activities > histone demethylase (PKDM7) (7); Chromatin organisation > post-translational histone modification > histone methylation > JmjC-domain histone demethylase activities > histone demethylase (PKDM8) (3); Chromatin organisation > post-translational histone modification > histone methylation > JmjC-domain histone demethylase activities > histone demethylase (PKDM9) (4); Chromatin organisation > post-translational histone modification > histone methylation > JmjC-domain histone demethylase activities > histone demethylase (PKDM11) (1); Chromatin organisation > post-translational histone modification > histone methylation > JmjC-domain histone demethylase activities > histone demethylase (PKDM12) (1)

Chromatin organisation > post-translational histone modification > histone methylation > JmjC-domain histone demethylase activities > histone demethylase (PKDM13) (1):
LOC100281215

Chromatin organisation > post-translational histone modification > histone methylation > JmjC-domain histone demethylase activities > histone demethylase (KDM3) (12):
LOC100191882, LOC100280238, LOC103633287, LOC103636832, LOC103638377, LOC103639146, LOC103643664, LOC103652281, LOC103654986, LOC109942598, LOC115072891, Zm00001d051261

Chromatin organisation > post-translational histone modification > histone methylation > JmjC-domain histone demethylase activities > histone demethylase (KDM5) (1):
- LOC103626493 (lysine-specific demethylase 5B)

Chromatin organisation > post-translational histone modification > histone methylation > JmjC-domain histone demethylase activities > histone demethylase (JMJD6) (2):
LOC100281525, LOC100383440

Chromatin organisation > post-translational histone modification > histone methylation > JmjC-domain histone demethylase activities > histone demethylase (PKDM7) (7):
LOC109946065, LOC103654141, LOC100194382, LOC103631461, LOC100381880, LOC103654144, LOC100383891

Chromatin organisation > post-translational histone modification > histone methylation > JmjC-domain histone demethylase activities > histone demethylase (PKDM8) (3):
LOC100501391, LOC103626296, LOC103637730

Chromatin organisation > post-translational histone modification > histone methylation > JmjC-domain histone demethylase activities > histone demethylase (PKDM9) (4):
LOC100381553 LOC103636385 LOC103640927 LOC103650870

Chromatin organisation > post-translational histone modification > histone methylation > JmjC-domain histone demethylase activities > histone demethylase (PKDM11) (1):
- LOC103635264 (2-oxoglutarate and iron-dependent oxygenase JMJD4)

Chromatin organisation > post-translational histone modification > histone methylation > JmjC-domain histone demethylase activities > histone demethylase (PKDM12) (1):
LOC100276329
